Hypericibacter-adhaerens (paromita98/RECONSTRUCTION-OF-GENOME-SCALE-METABOLIC-MODEL): glucosylglycerol biosynthesis
Organism: Hypericibacter adhaerens
8 reactions and 2 genes.

1. sn-Glycerol-3-phosphate:NAD+ 2-oxidoreductase (rxn00611_c0), EC 1.1.1.94
   H+ + NADH + Glycerone-phosphate => NAD + Glycerol-3-phosphate  (cytosol)
   Genes: NZ_CP042582_1_5741776_5740808
   KEGG R00842; MetaNetX MNXR99876

2. ADP-glucose:sn-glycerol-3-phosphate 2-b-D-glucosyltransferase (rxn03635_c0), EC 2.4.1.213
   H+ + Glycerol-3-phosphate + ADPglucose <=> ADP + 2-(beta-D-Glucosyl)-sn-glycerol 3-phosphate  (cytosol)
   Genes: NZ_CP042582_1_4985957_4987309

3. sn-Glycerol-3-phosphate:NADP+ 2-oxidoreductase (rxn00612_c0), EC 1.1.1.94
   H+ + NADPH + Glycerone-phosphate => NADP + Glycerol-3-phosphate  (cytosol)
   Genes: NZ_CP042582_1_5741776_5740808
   KEGG R00844; MetaNetX MNXR99877

4. alpha-D-Glucose 1-phosphate 1,6-phosphomutase (rxn00704_c0), EC 5.4.2.2, 2.7.5.1
   Glucose-1-phosphate <=> D-glucose-6-phosphate  (cytosol)
   KEGG R08639; MetaNetX MNXR102548

5. D-Ribose 1,5-phosphomutase (rxn00778_c0), EC 5.4.2.2, 2.7.5.1
   Ribose 1-phosphate <=> ribose-5-phosphate  (cytosol)
   MetaNetX MNXR106810

6. alpha-D-Hexose 1-phosphate 1,6-phosphomutase (rxn02379_c0), EC 5.4.2.2, 2.7.5.1
   alpha-D-Hexose 1-phosphate <=> alpha-D-Hexose 6-phosphate  (cytosol)
   KEGG R03319; MetaNetX MNXR108091

7. alpha-D-glucose 1,6-phosphomutase (rxn12204_c0), EC 5.4.2.2, 2.7.5.1
   Glucose-1-phosphate <=> beta-D-Glucose 6-phosphate  (cytosol)

8. D-Ribose 1,5-phosphomutase (rxn15115_c0), EC 5.4.2.2, 2.7.5.1
   Ribose 1-phosphate <=> alpha-D-Ribose 5-phosphate  (cytosol)